Menaquinone biosynthesis in Aureibacillus halotolerans

Class: Quinol/quinone metabolism. Proteins placed by automatic annotation (unreviewed entries).

Sub-pathway: menaquinol from 1,4-dihydroxy-2-naphthoate
Step 1 of 2: 1,4-dihydroxy-2-naphthoate polyprenyltransferase (EC 2.5.1.74). Genes: menA (EV213_10623, A0A4V3D5J1)
  an all-trans-polyprenyl diphosphate + 1,4-dihydroxy-2-naphthoate + H(+) = a 2-demethylmenaquinol + CO2 + diphosphate [RHEA:26478]
Step 2 of 2: demethylmenaquinone methyltransferase (EC 2.1.1.163). Genes: menG (EV213_103112, A0A4R6UEL1)
  a 2-demethylmenaquinol + S-adenosyl-L-methionine = a menaquinol + S-adenosyl-L-homocysteine + H(+) [RHEA:42640]

Not placed at a step:
Member: o-succinylbenzoate--CoA ligase (EC 6.2.1.26). Genes: menE (EV213_10618, A0A4R6U4A1)
  2-succinylbenzoate + ATP + CoA = 2-succinylbenzoyl-CoA + AMP + diphosphate [RHEA:17009]
Member: 2-succinyl-5-enolpyruvyl-6-hydroxy-3-cyclohexene-1-carboxylic-acid synthase (EC 2.2.1.9). Genes: menD (EV213_10621, A0A4R6U6Z0)
  isochorismate + 2-oxoglutarate + H(+) = 5-enolpyruvoyl-6-hydroxy-2-succinyl-cyclohex-3-ene-1-carboxylate + CO2 [RHEA:25593]
Member: 2-succinyl-6-hydroxy-2,4-cyclohexadiene-1-carboxylate synthase (EC 4.2.99.20). Genes: menH (EV213_10620, A0A4R6UB58)
  5-enolpyruvoyl-6-hydroxy-2-succinyl-cyclohex-3-ene-1-carboxylate = (1R,6R)-6-hydroxy-2-succinyl-cyclohexa-2,4-diene-1-carboxylate + pyruvate [RHEA:25597]
Member: 1,4-dihydroxy-2-naphthoyl-CoA synthase (EC 4.1.3.36). Genes: menB (EV213_10619, A0A4R6U623)
  2-succinylbenzoyl-CoA + H(+) = 1,4-dihydroxy-2-naphthoyl-CoA + H2O [RHEA:26562]
Other members. Genes: EV213_1205 (A0A4R6TZ53)
